Riboflavin biosynthesis in Pararhodospirillum photometricum DSM 122

Class: Cofactor biosynthesis. Proteins placed by automatic annotation (unreviewed entries).

Sub-pathway: 2-hydroxy-3-oxobutyl phosphate from D-ribulose 5-phosphate
Step 1 of 1: 3,4-dihydroxy-2-butanone-4-phosphate synthase (EC 4.1.99.12). Genes: ribB (RSPPHO_00914, H6SRL1)
  D-ribulose 5-phosphate = (2S)-2-hydroxy-3-oxobutyl phosphate + formate + H(+) [RHEA:18457]

Sub-pathway: 5-amino-6-(D-ribitylamino)uracil from GTP
Step 1 of 4: GTP cyclohydrolase II (EC 3.5.4.25). Genes: ribA (RSPPHO_01053, H6SS00)
  GTP + 4 H2O = 2,5-diamino-6-hydroxy-4-(5-phosphoribosylamino)-pyrimidine + formate + 2 phosphate + 3 H(+) [RHEA:23704]
Step 2 of 4: diaminohydroxyphosphoribosylaminopyrimidine deaminase (EC 3.5.4.26); 5-amino-6-(5-phosphoribosylamino)uracil reductase (EC 1.1.1.193). Genes: RSPPHO_00916 (H6SRL3)
  2,5-diamino-6-hydroxy-4-(5-phosphoribosylamino)-pyrimidine + H2O + H(+) = 5-amino-6-(5-phospho-D-ribosylamino)uracil + NH4(+) [RHEA:21868]
  5-amino-6-(5-phospho-D-ribitylamino)uracil + NADP(+) = 5-amino-6-(5-phospho-D-ribosylamino)uracil + NADPH + H(+) [RHEA:17845]

Sub-pathway: riboflavin from 2-hydroxy-3-oxobutyl phosphate and 5-amino-6-(D-ribitylamino)uracil
Step 1 of 2: 6,7-dimethyl-8-ribityllumazine synthase (EC 2.5.1.78). Genes: ribH (RSPPHO_00913, H6SRL0)
  (2S)-2-hydroxy-3-oxobutyl phosphate + 5-amino-6-(D-ribitylamino)uracil = 6,7-dimethyl-8-(1-D-ribityl)lumazine + phosphate + 2 H2O + H(+) [RHEA:26152]
